Pathway: Carbapenem biosynthesis - Protaetiibacter intestinalis
KEGG pathway lyd00332
Organism: Protaetiibacter intestinalis (Prokaryotes > Bacteria > Actinomycetota > Protaetiibacter)
Projected from a reference pathway through KEGG orthologs, so not all of it need apply to this organism.
Class: Metabolism > Biosynthesis of other secondary metabolites

Reactions
  L-Glutamate => L-Glutamyl 5-phosphate. ATP + L-Glutamate <=> ADP + L-Glutamyl 5-phosphate (R00239, EC 2.7.2.11). Catalysed by glutamate 5-kinase: proB (D7I47_00920).
  L-Glutamyl 5-phosphate => L-Glutamate 5-semialdehyde. L-Glutamate 5-semialdehyde + Orthophosphate + NADP+ <=> L-Glutamyl 5-phosphate + NADPH + H+ (R03313, EC 1.2.1.41). Catalysed by glutamate-5-semialdehyde dehydrogenase: D7I47_00915.
